# LOC106328054 targets

Organism: Brassica oleracea
Source: PlantRegMap
Method: promoter motif matches that lie in conserved elements or pass the FunTFBS conservation filter

Targets with a functional binding site (FunTFBS) (69):
LOC106316805, LOC106342229, LOC106296047, LOC106325438, LOC106327680, LOC106308348, LOC106315711, LOC106294887, LOC106320563, LOC106332688, LOC106326196, LOC106307081, LOC106337174, LOC106306700, LOC106315527, LOC106306577, LOC106318390, LOC106340819, LOC106318340, LOC106335397, LOC106292793, LOC106315670, LOC106335116, LOC106305961, LOC106320303,
LOC106294140, LOC106296120, LOC106342974, LOC106340996, LOC106322682, LOC106296116, LOC106298322, LOC106298966, LOC106327132, LOC106317635, LOC106293801, LOC106292374, LOC106306827, LOC106344472, LOC106327294, LOC106319223, LOC106298856, LOC106304697, LOC106304371, LOC106293822, LOC106319573, LOC106329400, LOC106316046, LOC106337346, LOC106313219,
LOC106327367, LOC106336418, LOC106316387, LOC106293016, LOC106323467, LOC106312349, LOC106322542, LOC106315683, LOC106332953, LOC106325068, LOC106318794, LOC106312146, LOC106328872, LOC106324961, LOC106331395, LOC106318489, LOC106340935, LOC106296750, LOC106335210

Targets with a motif in a conserved element (226):
LOC106292645, LOC106293439, LOC106293454, LOC106294168, LOC106294510, LOC106294539, LOC106294640, LOC106295037, LOC106295053, LOC106295692, LOC106296178, LOC106296508, LOC106296636, LOC106296662, LOC106296969, LOC106297656, LOC106297752, LOC106297869, LOC106298034, LOC106298360, LOC106298579, LOC106299160, LOC106299702, LOC106299930, LOC106299951,
LOC106300059, LOC106300384, LOC106301063, LOC106301613, LOC106301731, LOC106301807, LOC106301927, LOC106302055, LOC106302063, LOC106302110, LOC106302223, LOC106302265, LOC106302290, LOC106302748, LOC106302902, LOC106304190, LOC106304563, LOC106304815, LOC106304855, LOC106304970, LOC106305194, LOC106305415, LOC106305478, LOC106305730, LOC106306024,
LOC106306036, LOC106306603, LOC106307056, LOC106307176, LOC106307189, LOC106307279, LOC106307312, LOC106307325, LOC106307856, LOC106307948, LOC106307957, LOC106307996, LOC106308416, LOC106308418, LOC106308615, LOC106309236, LOC106309267, LOC106309353, LOC106309452, LOC106309680, LOC106309702, LOC106309846, LOC106309924, LOC106310521, LOC106310856,
LOC106310868, LOC106310949, LOC106311113, LOC106311234, LOC106311238, LOC106311275, LOC106311480, LOC106311704, LOC106311764, LOC106311850, LOC106312011, LOC106312160, LOC106312169, LOC106312539, LOC106312590, LOC106312612, LOC106312628, LOC106312811, LOC106313162, LOC106313390, LOC106313406, LOC106313835, LOC106313844, LOC106313901, LOC106313906,
LOC106315123, LOC106315442, LOC106315608, LOC106315798, LOC106315848, LOC106316135, LOC106316163, LOC106316478, LOC106316657, LOC106316798, LOC106316810, LOC106316880, LOC106317170, LOC106317189, LOC106317623, LOC106317673, LOC106317743, LOC106317798, LOC106317805, LOC106317852, LOC106317944, LOC106318276, LOC106318596, LOC106318643, LOC106318851,
LOC106318963, LOC106319005, LOC106319054, LOC106319275, LOC106319292, LOC106319552, LOC106319784, LOC106320154, LOC106320160, LOC106320407, LOC106320659, LOC106320971, LOC106320972, LOC106321068, LOC106321224, LOC106322406, LOC106322660, LOC106322796, LOC106322832, LOC106322863, LOC106323122, LOC106323826, LOC106323910, LOC106324176, LOC106324830,
LOC106324953, LOC106324959, LOC106325088, LOC106325261, LOC106325740, LOC106325872, LOC106326378, LOC106326910, LOC106327705, LOC106327786, LOC106328171, LOC106328391, LOC106328520, LOC106328809, LOC106329448, LOC106329452, LOC106329687, LOC106330216, LOC106330535, LOC106330943, LOC106331370, LOC106331620, LOC106332185, LOC106332640, LOC106332712,
LOC106332882, LOC106332912, LOC106332916, LOC106332949, LOC106332966, LOC106333344, LOC106334099, LOC106334238, LOC106334619, LOC106335886, LOC106336269, LOC106336555, LOC106337141, LOC106337464, LOC106337473, LOC106337958, LOC106337977, LOC106338180, LOC106338184, LOC106338465, LOC106338502, LOC106339024, LOC106339307, LOC106340568, LOC106340629,
LOC106341096, LOC106341319, LOC106341351, LOC106341354, LOC106341710, LOC106341896, LOC106341899, LOC106342158, LOC106342207, LOC106342950, LOC106343055, LOC106343293, LOC106343583, LOC106343584, LOC106343799, LOC106344024, LOC106344025, LOC106344429, LOC106344637, LOC106344949, LOC106345000, LOC106345027, TRNAF-GAA, TRNAL-AAG, TRNAS-GCU,
TRNAY-GUA

Product: transcription factor TGA1
